1-deoxy-D-xylulose 5-phosphate biosynthesis in Bradyrhizobium sacchari

Class: Metabolic intermediate biosynthesis. Proteins placed by automatic annotation (unreviewed entries).

Sub-pathway: 1-deoxy-D-xylulose 5-phosphate from D-glyceraldehyde 3-phosphate and pyruvate
Step 1 of 1: 1-deoxy-D-xylulose-5-phosphate synthase (EC 2.2.1.7). Genes: dxs (FBZ95_108205, A0A560JGM1)
  D-glyceraldehyde 3-phosphate + pyruvate + H(+) = 1-deoxy-D-xylulose 5-phosphate + CO2 [RHEA:12605]
